Lipopolysaccharide biosynthesis in Pseudothauera nasutitermitis

Class: Bacterial outer membrane biogenesis. Proteins placed by automatic annotation (unreviewed entries).

Member: 3-deoxy-8-phosphooctulonate synthase (EC 2.5.1.55). Genes: kdsA (E6C76_05250, A0A4S4B137)
  D-arabinose 5-phosphate + phosphoenolpyruvate + H2O = 3-deoxy-alpha-D-manno-2-octulosonate-8-phosphate + phosphate [RHEA:14053]
